A KEGG organism pathway
Organism: Acididesulfobacillus acetoxydans (Prokaryotes > Bacteria > Clostridia > Acididesulfobacillus)
The steps and any description are KEGG's general ones. This genome's genes are matched to them by orthology.

[Reactions]
- Chloroacetaldehyde => Chloroacetic acid. Chloroacetaldehyde + NAD+ + H2O <=> Chloroacetic acid + NADH + H+ (R05286, EC 1.2.1.3). Catalysed by aldehyde dehydrogenase (NAD+): DEACI_0771.
- trans-3-Chloro-2-propene-1-ol => trans-3-Chloroallyl aldehyde. trans-3-Chloro-2-propene-1-ol + NAD+ <=> trans-3-Chloroallyl aldehyde + NADH + H+ (R05233, EC 1.1.1.1). Catalysed by alcohol dehydrogenase: DEACI_1772; alcohol dehydrogenase: DEACI_0773.
- trans-3-Chloroallyl aldehyde => trans-3-Chloroacrylic acid. trans-3-Chloroallyl aldehyde + H2O <=> trans-3-Chloroacrylic acid + 2 H+ (R05237, EC 1.2.1.3). Catalysed by aldehyde dehydrogenase (NAD+): DEACI_0771.
- cis-3-Chloro-2-propene-1-ol => cis-3-Chloroallyl aldehyde. cis-3-Chloro-2-propene-1-ol + NAD+ <=> cis-3-Chloroallyl aldehyde + NADH + H+ (R05234, EC 1.1.1.1). Catalysed by alcohol dehydrogenase: DEACI_1772; alcohol dehydrogenase: DEACI_0773.
- cis-3-Chloroallyl aldehyde => cis-3-Chloroacrylic acid. cis-3-Chloroallyl aldehyde + H2O <=> cis-3-Chloroacrylic acid + 2 H+ (R05238, EC 1.2.1.3). Catalysed by aldehyde dehydrogenase (NAD+): DEACI_0771.
- Acetylene => Ethylene. Acetylene + Reduced ferredoxin + 2 H+ + ATP + H2O <=> Ethylene + Oxidized ferredoxin + ADP + Orthophosphate (R05496, EC 1.18.6.1). Catalysed by nitrogenase iron protein NifH: DEACI_3016.

The pathway described above: Chloroalkane and chloroalkene degradation - Acididesulfobacillus acetoxydans
KEGG pathway aacx00625
Class: Metabolism > Xenobiotics biodegradation and metabolism
